PK23512.1 targets (part 1 of 3)
Cannabis sativa, PlantRegMap

Method: promoter scan with the factor's binding motif, no further support

Genes with the motif in their promoter (5221):
PK00006.1_2, PK00010.1, PK00018.1, PK00018.4, PK00028.1_3, PK00032.2_2, PK00048.1_4, PK00053.1_4, PK00053.2, PK00065.3, PK00066.1_2, PK00079.1, PK00079.2, PK00080.1_3, PK00091.2_2, PK00091.3_2, PK00097.1_2, PK00102.1, PK00102.2, PK00102.3, PK00110.1, PK00114.1, PK00114.1_2, PK00127.1, PK00130.1,
PK00130.1_3, PK00131.1_2, PK00133.1, PK00133.1_2, PK00136.9, PK00137.1, PK00144.1_2, PK00148.1, PK00154.1, PK00159.1, PK00172.2, PK00172.2_2, PK00187.1, PK00202.4, PK00202.6, PK00204.1, PK00211.1, PK00211.2_2, PK00216.1_2, PK00219.1, PK00225.1, PK00231.2, PK00231.3, PK00237.1, PK00250.1,
PK00251.1, PK00258.1, PK00260.1_116, PK00260.1_123, PK00260.1_154, PK00275.3, PK00275.3_2, PK00275.4_2, PK00279.1_2, PK00280.2_2, PK00291.2, PK00295.1, PK00301.1, PK00303.1_2, PK00305.3, PK00309.1, PK00309.1_2, PK00311.1, PK00315.1_2, PK00315.1_3, PK00315.2_2, PK00315.2_3, PK00318.1, PK00327.2, PK00329.1,
PK00334.1_3, PK00347.1, PK00353.2, PK00353.2_2, PK00354.1_4, PK00367.2, PK00376.2, PK00408.1_3, PK00412.1, PK00413.1_2, PK00423.2, PK00427.2_2, PK00427.3_2, PK00444.1, PK00444.1_2, PK00445.1, PK00445.1_2, PK00446.1_5, PK00463.1, PK00463.1_2, PK00478.1_3, PK00481.1_14, PK00495.1, PK00498.1, PK00513.1,
PK00534.1_2, PK00534.3, PK00534.4, PK00572.1_2, PK00580.1, PK00592.1_3, PK00598.1, PK00624.3, PK00652.1, PK00652.1_2, PK00659.1, PK00659.2, PK00665.1, PK00669.2, PK00673.2, PK00682.1_4, PK00684.1, PK00689.1_2, PK00692.1, PK00692.1_2, PK00698.1, PK00698.1_2, PK00702.9, PK00704.1, PK00711.3,
PK00711.4, PK00713.2, PK00713.2_2, PK00715.1, PK00719.1, PK00733.1, PK00736.1, PK00736.1_2, PK00736.2_3, PK00736.3, PK00736.3_2, PK00761.1_2, PK00765.1, PK00766.1, PK00769.1, PK00782.1_3, PK00784.2, PK00801.1_2, PK00801.1_3, PK00803.1, PK00810.4, PK00826.1_3, PK00840.1, PK00841.1, PK00841.1_2,
PK00869.2, PK00876.2, PK00876.2_2, PK00877.2, PK00877.2_2, PK00885.3, PK00895.1, PK00902.2_2, PK00902.2_3, PK00908.1_2, PK00911.3, PK00915.1_4, PK00915.1_5, PK00932.2, PK00945.1, PK00945.1_2, PK00969.1, PK00976.1, PK00983.3, PK00984.1_2, PK00984.2, PK00985.1, PK00985.2, PK01009.1_2, PK01009.1_3,
PK01010.1_2, PK01023.14_117, PK01023.14_18, PK01029.1, PK01038.7_6, PK01040.1, PK01040.1_2, PK01044.1_2, PK01044.1_4, PK01045.4, PK01049.1_4, PK01075.1, PK01081.5_3, PK01085.1, PK01087.3, PK01094.1, PK01094.1_2, PK01100.2, PK01100.4, PK01100.4_3, PK01103.1, PK01105.1, PK01113.1_2, PK01113.1_3, PK01122.2_3,
PK01127.1_2, PK01143.1, PK01146.3, PK01146.3_2, PK01190.4, PK01191.1, PK01193.2, PK01204.1, PK01217.1, PK01224.1, PK01228.7, PK01228.7_2, PK01242.1, PK01262.2_2, PK01269.1, PK01269.2, PK01269.4, PK01269.4_2, PK01269.5, PK01295.1_3, PK01301.1, PK01301.2, PK01301.3, PK01305.1_2, PK01311.1_2,
PK01311.1_3, PK01320.7, PK01321.1, PK01330.1, PK01334.1, PK01337.1, PK01337.1_2, PK01344.1, PK01364.1_3, PK01376.1_2, PK01377.2_6, PK01377.2_8, PK01379.1, PK01384.1, PK01387.1, PK01388.10_2, PK01388.6_2, PK01392.1, PK01401.2, PK01408.2, PK01408.2_2, PK01408.4, PK01413.2_2, PK01413.2_3, PK01433.2,
PK01433.2_2, PK01438.1_4, PK01445.1, PK01445.1_2, PK01450.1, PK01450.1_2, PK01454.1, PK01455.1, PK01464.1, PK01468.1_5, PK01475.1_2, PK01487.1_328, PK01487.1_531, PK01494.1, PK01494.1_2, PK01495.1, PK01507.1, PK01508.1, PK01510.1, PK01511.1, PK01520.1_3, PK01527.2, PK01535.1_5, PK01535.1_6, PK01551.1,
PK01554.1, PK01566.1, PK01568.1, PK01568.1_2, PK01581.1_3, PK01590.2, PK01594.1, PK01594.2, PK01599.1, PK01612.1, PK01613.2, PK01618.6, PK01622.1, PK01622.1_2, PK01622.1_3, PK01642.1, PK01642.1_3, PK01656.2_3, PK01658.1, PK01661.1, PK01661.1_3, PK01669.1, PK01669.1_2, PK01671.1_4, PK01682.1,
PK01682.1_2, PK01682.2, PK01684.1, PK01684.2, PK01692.10, PK01692.9, PK01693.1, PK01693.1_2, PK01701.1, PK01702.1, PK01702.1_2, PK01719.1, PK01719.1_3, PK01719.1_4, PK01719.2, PK01719.2_2, PK01730.1_2, PK01733.3, PK01733.3_3, PK01733.4, PK01733.4_3, PK01734.1, PK01734.1_2, PK01737.1_2, PK01737.2,
PK01759.1_2, PK01762.1, PK01768.1_2, PK01770.1_2, PK01778.1, PK01800.1, PK01800.1_2, PK01810.1, PK01813.1_5, PK01824.1, PK01843.1, PK01853.1, PK01853.1_2, PK01855.1, PK01869.1, PK01869.1_2, PK01873.1_2, PK01873.3, PK01895.1_2, PK01895.1_3, PK01897.1, PK01904.1_2, PK01904.4, PK01915.3, PK01915.3_2,
PK01915.3_3, PK01923.3, PK01927.1_3, PK01946.1_2, PK01950.1, PK01950.2, PK01960.1_2, PK01960.1_3, PK01960.2_2, PK01960.2_3, PK01969.1_2, PK01969.1_3, PK01969.2, PK01969.2_2, PK01970.1_29, PK01970.1_61, PK01970.1_62, PK01970.2_3, PK01972.4_3, PK01972.4_4, PK01973.1, PK01973.1_2, PK01981.2, PK01988.1, PK01993.1,
PK01993.1_2, PK01993.2, PK02007.1_3, PK02007.1_7, PK02021.1, PK02033.2_2, PK02033.3, PK02034.1, PK02035.1_5, PK02038.1, PK02052.1_2, PK02052.2_2, PK02052.2_3, PK02052.5, PK02052.8, PK02054.1, PK02060.1, PK02074.1, PK02082.1, PK02083.2, PK02083.2_2, PK02083.3, PK02083.3_2, PK02083.4, PK02083.4_2,
PK02084.1, PK02087.1_4, PK02088.1, PK02097.1, PK02097.2, PK02101.2, PK02122.1, PK02132.1, PK02143.1, PK02151.1_2, PK02152.1, PK02152.1_2, PK02157.1_6, PK02157.2_2, PK02161.1, PK02161.1_2, PK02168.1_2, PK02169.2, PK02172.1_2, PK02172.1_3, PK02182.1, PK02186.1, PK02200.1, PK02212.2_3, PK02212.3,
PK02237.1, PK02237.1_2, PK02239.1_4, PK02262.1_2, PK02265.1_2, PK02265.1_4, PK02271.1, PK02271.1_4, PK02271.1_5, PK02272.1, PK02282.3, PK02288.2, PK02289.1, PK02289.1_2, PK02291.1, PK02292.1, PK02293.2_4, PK02304.1_3, PK02307.1, PK02321.1, PK02321.1_2, PK02351.2, PK02354.1_2, PK02367.1_2, PK02376.1,
PK02382.1, PK02383.1_2, PK02407.1, PK02407.1_2, PK02424.1, PK02424.1_3, PK02456.2, PK02464.1_3, PK02464.1_4, PK02472.1, PK02473.2, PK02473.3, PK02473.4, PK02477.1, PK02479.1, PK02487.1, PK02487.1_3, PK02487.2, PK02488.1_2, PK02490.1, PK02497.2_2, PK02506.3, PK02509.1_3, PK02512.1, PK02514.1_3,
PK02534.1, PK02534.1_3, PK02535.4, PK02543.1_2, PK02546.1, PK02546.2, PK02557.1, PK02557.1_2, PK02576.1, PK02576.1_2, PK02576.1_3, PK02583.1, PK02583.1_2, PK02603.1, PK02603.1_2, PK02607.1, PK02608.1_2, PK02610.1, PK02611.1_3, PK02611.1_6, PK02611.2_4, PK02611.7, PK02611.7_2, PK02611.9, PK02611.9_2,
PK02611.9_3, PK02611.9_4, PK02617.1, PK02631.1, PK02632.1, PK02634.1, PK02634.1_2, PK02641.1_2, PK02648.1, PK02648.3, PK02653.1, PK02653.1_2, PK02657.2, PK02664.2_2, PK02664.2_3, PK02672.1_2, PK02674.1_4, PK02677.1_37, PK02677.1_69, PK02677.2_170, PK02677.2_43, PK02677.2_84, PK02677.2_91, PK02691.2, PK02691.3,
PK02691.4, PK02697.1, PK02697.1_6, PK02698.1, PK02711.1_4, PK02715.1, PK02718.1_2, PK02718.1_3, PK02727.1_2, PK02727.1_4, PK02727.2_2, PK02727.2_3, PK02743.2, PK02751.1_2, PK02768.1, PK02768.1_3, PK02782.1_2, PK02786.1_2, PK02787.1_4, PK02787.2, PK02795.1_2, PK02799.1_2, PK02799.1_3, PK02799.1_4, PK02802.2_2,
PK02802.3_2, PK02819.1, PK02819.1_2, PK02821.1, PK02823.2, PK02823.2_2, PK02826.2, PK02834.1_2, PK02834.2, PK02837.1_3, PK02838.10, PK02838.3_2, PK02838.4, PK02847.1, PK02847.1_2, PK02850.1, PK02850.1_2, PK02877.1, PK02890.1, PK02890.1_2, PK02897.1_3, PK02897.2_2, PK02898.8_2, PK02899.2, PK02903.1_3,
PK02903.1_4, PK02913.1_3, PK02913.2, PK02913.2_2, PK02913.3, PK02913.3_2, PK02928.1, PK02930.1, PK02932.1_10, PK02936.2_2, PK02943.1_2, PK02945.1, PK02946.1_2, PK02957.1_2, PK02957.1_3, PK02957.1_4, PK02957.1_6, PK02957.1_7, PK02957.1_8, PK02957.1_9, PK02960.1, PK02970.1_2, PK02970.1_3, PK02973.1, PK02978.1_2,
PK02978.1_3, PK02978.2, PK02980.3, PK02980.3_2, PK02987.2_147, PK02987.2_180, PK02987.2_188, PK02987.2_19, PK02987.2_232, PK02987.2_238, PK02987.2_46, PK02987.2_56, PK02987.2_59, PK02987.2_71, PK02987.3, PK02987.4_177, PK02987.4_225, PK02987.4_24, PK02987.4_274, PK02987.4_279, PK02987.4_33, PK02987.4_55, PK02987.4_64, PK02987.4_79, PK02989.1,
PK02989.1_2, PK02991.1_2, PK02997.1_4, PK02998.2, PK02998.2_2, PK02998.2_3, PK03001.1, PK03003.1, PK03024.1, PK03024.3, PK03035.1, PK03035.2, PK03041.2, PK03044.2, PK03045.2_3, PK03045.3, PK03045.3_2, PK03047.1, PK03049.1_2, PK03049.2_2, PK03054.1, PK03054.1_2, PK03058.1_9, PK03058.3_3, PK03058.3_4,
PK03058.3_6, PK03070.1, PK03089.1, PK03097.1, PK03098.1_4, PK03100.2_3, PK03100.2_6, PK03101.1, PK03104.1, PK03104.1_2, PK03104.1_3, PK03106.2, PK03112.2_2, PK03113.1, PK03113.1_2, PK03114.1_3, PK03114.1_4, PK03114.2_3, PK03114.2_4, PK03122.1_2, PK03122.1_3, PK03132.1_2, PK03144.1, PK03144.2, PK03149.1_2,
PK03151.1_3, PK03173.1, PK03173.1_2, PK03173.1_3, PK03175.1_2, PK03175.1_4, PK03175.1_6, PK03182.1, PK03185.1_5, PK03185.1_7, PK03189.1, PK03189.1_3, PK03191.1, PK03191.1_2, PK03194.1, PK03214.2, PK03219.2, PK03232.2, PK03232.2_2, PK03235.1, PK03235.1_3, PK03235.1_4, PK03240.1, PK03242.1_5, PK03242.3,
PK03242.3_2, PK03243.1, PK03261.1_2, PK03261.1_3, PK03261.1_4, PK03261.2, PK03261.2_2, PK03261.2_3, PK03263.1, PK03265.1, PK03279.1, PK03279.1_2, PK03279.3, PK03279.3_2, PK03279.4_2, PK03279.4_3, PK03279.5, PK03279.8, PK03291.2_2, PK03294.1, PK03301.1, PK03303.2, PK03327.2, PK03330.1, PK03330.1_2,
PK03330.2, PK03330.2_2, PK03336.1_3, PK03336.1_5, PK03336.3, PK03336.3_2, PK03356.1, PK03356.1_2, PK03362.1_2, PK03370.2, PK03374.5, PK03376.2, PK03383.1, PK03388.2, PK03390.1, PK03405.1, PK03405.1_2, PK03407.1, PK03407.1_2, PK03412.1, PK03421.1, PK03422.2, PK03427.1_3, PK03429.1, PK03429.8,
PK03429.8_2, PK03431.1_2, PK03432.3, PK03432.3_2, PK03449.1_2, PK03454.1_4, PK03454.3_3, PK03461.1, PK03478.1_2, PK03478.3, PK03487.1, PK03487.1_2, PK03487.2, PK03487.2_2, PK03494.3_2, PK03494.3_3, PK03496.2_2, PK03512.1, PK03512.1_4, PK03538.1, PK03560.1, PK03565.2, PK03571.1_3, PK03571.1_4, PK03600.1,
PK03600.1_2, PK03600.2, PK03618.2, PK03635.1, PK03643.1, PK03643.2, PK03650.1, PK03654.1, PK03654.1_2, PK03655.1_2, PK03655.2_2, PK03656.1, PK03656.1_2, PK03657.1_3, PK03665.1_3, PK03673.1_3, PK03686.1, PK03707.3, PK03722.2, PK03726.1_2, PK03743.1, PK03744.2, PK03744.2_2, PK03744.4, PK03744.4_2,
PK03748.1, PK03757.1, PK03759.1, PK03759.1_3, PK03765.1, PK03783.1_3, PK03784.3, PK03811.1_4, PK03814.1, PK03814.1_2, PK03814.2, PK03814.2_2, PK03816.1, PK03829.1, PK03837.1, PK03837.1_3, PK03849.1, PK03849.1_2, PK03849.3, PK03849.3_2, PK03861.1_2, PK03861.2_2, PK03862.1_4, PK03862.3, PK03869.1,
PK03869.2, PK03874.1, PK03879.1, PK03879.1_2, PK03892.1, PK03898.1, PK03918.1, PK03918.1_2, PK03920.1, PK03929.1, PK03930.1, PK03938.1_2, PK03943.2, PK03943.2_2, PK03955.1, PK03955.2, PK03955.3, PK03956.1_2, PK03957.1, PK03957.1_3, PK03957.2, PK03960.2, PK03978.1_3, PK03978.1_6, PK03978.1_7,
PK03978.2_3, PK03978.3_2, PK03988.1_5, PK03991.1_4, PK03994.1, PK04002.1_3, PK04002.2, PK04002.3, PK04026.1, PK04026.1_2, PK04054.1_3, PK04058.1_3, PK04061.1_3, PK04061.1_5, PK04061.2_2, PK04061.2_4, PK04088.1_2, PK04088.2_2, PK04090.1_2, PK04091.1_2, PK04091.1_3, PK04111.2, PK04111.2_2, PK04117.1, PK04117.1_2,
PK04117.2_2, PK04117.2_4, PK04128.1, PK04129.2_3, PK04131.1, PK04138.1, PK04140.1, PK04153.1, PK04153.2, PK04153.3, PK04158.1, PK04158.2, PK04158.2_2, PK04159.1, PK04161.1, PK04161.1_2, PK04161.2, PK04161.2_2, PK04162.1_2, PK04162.1_3, PK04163.1, PK04169.3_2, PK04177.1, PK04187.1, PK04188.2,
PK04199.1, PK04201.1, PK04204.1, PK04222.2, PK04224.1, PK04227.1_3, PK04229.1, PK04229.2, PK04229.3, PK04232.1, PK04234.1, PK04242.3, PK04246.1, PK04246.1_2, PK04253.2, PK04253.2_2, PK04256.10, PK04256.1_2, PK04256.1_5, PK04256.2_2, PK04266.1_3, PK04266.2_2, PK04266.2_3, PK04272.1, PK04272.1_6,
PK04273.2, PK04276.1, PK04286.2, PK04286.3, PK04292.1, PK04297.1_7, PK04297.2_2, PK04305.1, PK04305.1_2, PK04312.1, PK04312.1_2, PK04318.1, PK04323.1_3, PK04329.1, PK04334.1, PK04335.1, PK04336.2, PK04341.1_5, PK04353.2, PK04362.1_3, PK04362.3_2, PK04362.3_3, PK04363.1, PK04368.1, PK04371.3,
PK04373.2, PK04374.3, PK04390.1, PK04394.1, PK04397.1, PK04397.1_2, PK04408.2, PK04417.2, PK04417.2_2, PK04417.3, PK04417.3_2, PK04430.1_4, PK04430.2, PK04432.1, PK04432.1_2, PK04439.1, PK04440.3, PK04454.1_4, PK04458.1_2, PK04463.1, PK04485.1, PK04488.1, PK04492.1_3, PK04492.3, PK04495.1_3,
PK04497.1_3, PK04498.1, PK04499.1, PK04499.1_2, PK04499.1_3, PK04502.2, PK04502.2_2, PK04513.2_3, PK04517.1, PK04527.1, PK04528.2, PK04531.1_3, PK04541.1, PK04558.1, PK04574.1, PK04574.2, PK04577.1, PK04577.1_2, PK04577.2, PK04577.3, PK04585.1_2, PK04600.1, PK04604.1, PK04613.1, PK04624.1,
PK04633.1, PK04633.1_2, PK04642.3_3, PK04643.1_2, PK04643.1_3, PK04659.1_5, PK04659.1_6, PK04659.2_2, PK04660.1, PK04660.1_2, PK04660.1_4, PK04660.2, PK04662.1, PK04667.3, PK04674.1, PK04723.1_2, PK04724.1_2, PK04738.2, PK04744.1, PK04748.1_2, PK04748.2, PK04753.1, PK04757.1, PK04759.4_2, PK04767.1,
PK04774.1, PK04775.1, PK04776.1, PK04776.1_2, PK04785.2, PK04790.1, PK04793.1, PK04796.1, PK04799.1_3, PK04812.1, PK04812.1_2, PK04819.1_3, PK04819.2_3, PK04830.1_2, PK04837.1, PK04837.1_2, PK04840.1, PK04845.1, PK04845.2, PK04849.1, PK04852.1_2, PK04859.1, PK04859.2, PK04874.1, PK04875.2_4,
PK04875.2_5, PK04876.2, PK04876.2_2, PK04894.1, PK04894.2, PK04897.1_8, PK04897.2_2, PK04899.2_2, PK04903.1, PK04904.1_2, PK04919.1, PK04919.1_4, PK04931.1, PK04940.1_2, PK04941.1_2, PK04941.1_3, PK04941.1_4, PK04958.1, PK04958.1_2, PK04959.1_2, PK04961.1_3, PK04961.1_4, PK04961.2, PK04965.1, PK04965.1_2,
PK04983.1, PK04997.1_5, PK05008.1, PK05014.1_3, PK05014.1_4, PK05017.2, PK05017.2_2, PK05022.1, PK05022.1_2, PK05022.2, PK05022.2_2, PK05044.1_2, PK05064.3, PK05067.2, PK05067.2_2, PK05077.1_3, PK05080.1_3, PK05080.2_3, PK05087.1, PK05090.1, PK05090.2, PK05094.2_3, PK05094.3_3, PK05094.7, PK05094.7_2,
PK05104.2, PK05109.1_7, PK05113.1, PK05117.1_3, PK05117.2, PK05117.2_2, PK05123.1, PK05128.1, PK05128.1_3, PK05128.2, PK05128.2_2, PK05133.1_3, PK05133.1_5, PK05145.1, PK05145.1_2, PK05153.1, PK05153.1_2, PK05166.1, PK05166.3, PK05172.3, PK05172.4, PK05178.1, PK05181.1, PK05181.1_2, PK05182.1_2,
PK05186.1, PK05186.1_2, PK05186.1_3, PK05195.2, PK05198.1, PK05222.1_2, PK05224.1, PK05228.2, PK05236.1_2, PK05236.1_3, PK05236.2_2, PK05236.2_3, PK05249.3, PK05266.1, PK05266.2, PK05270.1, PK05270.1_2, PK05271.1, PK05278.1, PK05278.1_2, PK05278.3, PK05278.4, PK05280.1, PK05280.1_2, PK05281.1,
PK05297.1, PK05297.1_2, PK05303.1_2, PK05303.5, PK05309.1_3, PK05321.2, PK05323.1, PK05325.1, PK05326.3, PK05334.1, PK05339.3, PK05345.1, PK05356.1, PK05381.1_4, PK05381.2, PK05385.2, PK05403.2, PK05403.2_2, PK05408.1_2, PK05413.1, PK05417.1_2, PK05423.2, PK05423.3, PK05423.3_2, PK05445.1,
PK05445.1_2, PK05461.1_2, PK05465.1, PK05476.3, PK05476.3_2, PK05476.4, PK05480.1, PK05486.1, PK05499.1_2, PK05499.1_3, PK05513.1, PK05513.1_3, PK05536.1, PK05544.1, PK05546.1_2, PK05553.3_2, PK05572.6, PK05572.6_2, PK05603.1_2, PK05603.1_3, PK05603.1_4, PK05643.1_2, PK05646.2, PK05648.1, PK05651.1,
PK05660.1_2, PK05660.1_3, PK05664.1_2, PK05687.1, PK05697.1, PK05701.1, PK05701.1_2, PK05702.1, PK05703.1, PK05703.1_2, PK05707.1_4, PK05707.2_5, PK05735.1_2, PK05746.1_2, PK05752.1_2, PK05752.1_3, PK05752.2, PK05752.2_2, PK05757.1, PK05767.1, PK05770.1, PK05784.5, PK05784.6, PK05806.1, PK05807.1_2,
PK05812.1_2, PK05814.1, PK05814.1_2, PK05814.2, PK05814.2_2, PK05817.1_2, PK05821.1, PK05832.1, PK05832.1_2, PK05843.1_4, PK05843.3, PK05843.3_2, PK05843.4_2, PK05843.4_3, PK05843.5, PK05855.1_2, PK05866.2_2, PK05868.1, PK05871.1_2, PK05871.2, PK05874.1, PK05880.1, PK05880.1_2, PK05883.1_2, PK05901.2_2,
PK05908.1, PK05912.1_4, PK05912.1_6, PK05912.3, PK05936.1, PK05944.1_4, PK05946.2, PK05948.2, PK05969.2, PK05973.1, PK05973.1_2, PK05982.1, PK05989.2, PK06013.2, PK06013.2_2, PK06030.1, PK06033.1, PK06049.1, PK06049.1_2, PK06054.1_4, PK06054.1_5, PK06054.2_3, PK06054.2_4, PK06065.1, PK06069.2,
PK06069.2_2, PK06075.1_4, PK06075.1_5, PK06075.1_7, PK06080.1_2, PK06082.1, PK06086.1, PK06086.1_2, PK06086.3, PK06114.1_2, PK06117.2, PK06129.4_2, PK06129.4_3, PK06133.1, PK06134.1_2, PK06134.1_3, PK06135.1_2, PK06147.1, PK06147.2_2, PK06153.2, PK06170.1_2, PK06170.2_3, PK06176.1, PK06179.1, PK06179.2,
PK06180.2, PK06180.2_2, PK06188.1_2, PK06188.1_3, PK06193.1_2, PK06208.1_2, PK06211.1_2, PK06211.2_2, PK06216.1_2, PK06216.1_3, PK06232.2_4, PK06232.3_6, PK06245.1_2, PK06254.1_2, PK06255.1, PK06255.1_2, PK06261.1_2, PK06261.1_3, PK06275.2, PK06275.2_2, PK06284.1_3, PK06284.1_4, PK06284.2_2, PK06288.1, PK06290.1,
PK06290.1_2, PK06290.2, PK06301.1, PK06342.1_4, PK06342.3_3, PK06364.2_4, PK06365.1, PK06365.2, PK06368.1, PK06368.1_2, PK06374.1, PK06377.2, PK06377.3, PK06377.5, PK06378.1_2, PK06378.1_3, PK06389.1, PK06390.1_3, PK06394.1_2, PK06401.2, PK06402.1, PK06420.1_3, PK06420.1_4, PK06423.1_2, PK06426.1,
PK06433.2, PK06439.1, PK06445.1_4, PK06454.1_3, PK06455.1, PK06486.1, PK06486.1_2, PK06495.1, PK06507.1, PK06509.1_2, PK06511.2, PK06511.3, PK06515.1, PK06515.3_3, PK06518.1_2, PK06521.1_2, PK06521.2, PK06523.1, PK06523.1_3, PK06523.2, PK06523.3, PK06525.1, PK06533.1_2, PK06535.1, PK06535.3,
PK06536.1_7, PK06544.1_4, PK06544.2, PK06545.1, PK06546.1, PK06548.1_4, PK06554.1_2, PK06554.1_3, PK06579.1, PK06588.2, PK06593.1, PK06593.2_6, PK06600.1, PK06602.1_3, PK06602.2_2, PK06605.1, PK06605.1_2, PK06605.1_3, PK06612.2_3, PK06612.2_4, PK06612.3_3, PK06612.3_4, PK06614.2_3, PK06614.4_181, PK06614.4_196,
PK06633.1, PK06640.2_4, PK06643.1_2, PK06648.1, PK06661.1_2, PK06661.1_3, PK06669.3_2, PK06677.1, PK06677.1_2, PK06691.1, PK06691.2, PK06693.1, PK06702.2, PK06710.2, PK06719.1, PK06722.1, PK06749.1, PK06754.1, PK06754.2, PK06770.1, PK06770.2, PK06772.1_4, PK06779.4_2, PK06791.1, PK06792.1,
PK06792.1_2, PK06792.2, PK06795.1, PK06796.3, PK06804.1_2, PK06824.1_4, PK06825.2, PK06825.2_2, PK06827.1, PK06827.1_2, PK06828.1, PK06844.1, PK06845.2, PK06845.2_2, PK06863.1, PK06863.1_2, PK06873.1, PK06891.1, PK06900.1, PK06904.2_3, PK06908.1, PK06908.1_2, PK06916.1, PK06917.1, PK06923.1_3,
PK06927.1_2, PK06929.3, PK06930.1_2, PK06930.2_2, PK06930.2_3, PK06945.1, PK06953.1, PK06957.1, PK06957.2, PK06957.2_2, PK06960.1_3, PK06968.2, PK06968.2_2, PK06971.1_2, PK06975.1, PK06984.1, PK06990.1, PK06993.1_2, PK06995.1_2, PK06995.1_3, PK06995.2, PK06995.2_2, PK06995.4, PK06997.1_2, PK06997.1_3,
PK07017.1, PK07017.1_2, PK07024.1, PK07029.1, PK07029.1_2, PK07032.1_4, PK07040.1_14, PK07050.1, PK07058.2, PK07069.1, PK07069.1_2, PK07075.1, PK07077.1, PK07090.1_3, PK07091.1, PK07091.1_2, PK07091.2, PK07091.2_2, PK07105.1_3, PK07110.1, PK07118.1, PK07119.1_2, PK07119.1_3, PK07125.2_2, PK07126.1_2,
PK07129.1_3, PK07133.1, PK07138.1, PK07139.1, PK07139.2, PK07145.1_2, PK07151.1, PK07157.1, PK07157.1_2, PK07180.1, PK07193.1, PK07202.1, PK07202.1_2, PK07204.2, PK07207.1, PK07207.1_2, PK07210.5, PK07214.1, PK07214.1_2, PK07223.2_2, PK07224.1, PK07224.1_2, PK07262.1, PK07262.1_2, PK07263.1_4,
PK07286.1, PK07286.2, PK07290.3, PK07296.1, PK07305.1, PK07305.1_2, PK07314.1_3, PK07317.2, PK07317.2_2, PK07347.1, PK07350.1_5, PK07350.2, PK07354.2, PK07367.1, PK07367.1_2, PK07372.1, PK07377.1, PK07377.1_2, PK07378.1_2, PK07378.1_3, PK07378.2, PK07378.2_2, PK07384.1_2, PK07388.1_4, PK07391.1_3,
PK07403.1_2, PK07408.1, PK07408.1_2, PK07410.1, PK07415.1, PK07419.1, PK07419.1_2, PK07426.1_3, PK07426.1_4, PK07429.1, PK07429.1_2, PK07429.1_3, PK07438.1_2, PK07442.1_2, PK07449.1_3, PK07453.1, PK07453.2, PK07453.2_2, PK07453.3, PK07458.1, PK07458.1_2, PK07494.1, PK07499.1, PK07499.1_3, PK07500.2,
PK07505.2_5, PK07509.1, PK07515.1_3, PK07522.2_2, PK07526.1, PK07532.1_3, PK07532.1_4, PK07554.1, PK07554.1_2, PK07558.1_2, PK07585.1, PK07593.1, PK07597.1_2, PK07597.2_2, PK07598.1, PK07599.1, PK07599.3, PK07600.1, PK07615.4, PK07615.4_2, PK07641.1_2, PK07670.1, PK07688.3, PK07688.3_3, PK07690.1,
PK07690.1_3, PK07697.1_2, PK07700.1, PK07700.1_3, PK07704.1_2, PK07706.3, PK07706.3_4, PK07707.1, PK07708.1, PK07708.1_2, PK07709.3, PK07709.3_2, PK07709.4, PK07713.1, PK07714.1, PK07718.1, PK07722.2, PK07722.2_2, PK07728.1, PK07728.1_2, PK07738.1, PK07740.3_3, PK07740.4_3, PK07741.1_3, PK07760.1,
PK07760.1_2, PK07774.1, PK07777.1_2, PK07787.2, PK07796.1_3, PK07830.1, PK07852.2, PK07867.4, PK07882.1, PK07882.1_2, PK07886.1, PK07896.1, PK07896.2, PK07900.2_3, PK07900.2_4, PK07900.3, PK07900.3_2, PK07906.1, PK07906.1_2, PK07916.1, PK07934.1_2, PK07938.3, PK07938.5, PK07938.5_2, PK07938.5_3,
PK07946.2, PK07949.1_2, PK07949.1_3, PK07950.1_5, PK07950.2_2, PK07955.1, PK07955.1_2, PK07958.1, PK07970.1, PK07970.1_2, PK07972.1, PK07979.1_2, PK07979.1_4, PK07994.1, PK07997.1_2, PK08014.1, PK08027.1_2, PK08027.1_3, PK08027.3_2, PK08027.3_3, PK08039.1_2, PK08039.1_3, PK08039.1_4, PK08049.1, PK08052.1_2,
PK08059.1_2, PK08066.1_4, PK08082.1, PK08082.1_3, PK08084.2, PK08084.2_2, PK08084.2_3, PK08085.1_3, PK08090.1, PK08095.2, PK08095.2_3, PK08108.1, PK08108.1_3, PK08108.1_4, PK08108.2, PK08108.2_3, PK08108.2_4, PK08122.1_3, PK08129.1, PK08138.1, PK08140.1, PK08140.2_2, PK08144.2, PK08144.3, PK08144.3_3,
PK08145.2, PK08151.1_6, PK08153.1, PK08153.1_2, PK08153.2, PK08153.2_2, PK08153.3, PK08156.1, PK08156.1_2, PK08157.2, PK08158.1, PK08179.1, PK08188.1, PK08188.1_3, PK08188.1_5, PK08189.1, PK08189.1_2, PK08191.1, PK08197.2, PK08225.2, PK08225.2_2, PK08225.2_3, PK08246.1_3, PK08268.2, PK08282.2_2,
PK08314.1, PK08314.1_3, PK08314.1_5, PK08317.1, PK08338.1, PK08370.1, PK08381.2, PK08382.1, PK08414.1, PK08414.1_3, PK08417.1, PK08422.1, PK08422.1_2, PK08424.1_3, PK08424.2_3, PK08430.1, PK08430.1_2, PK08431.1_2, PK08444.3, PK08448.1_3, PK08450.1, PK08451.2_2, PK08451.3, PK08456.3, PK08457.1
